Organism: Gluconobacter roseus NBRC 3990. Proteins placed by automatic annotation (unreviewed entries).

Member: ribonucleoside-diphosphate reductase (EC 1.17.4.1). Genes: GRO01_06910 (A0A4Y3M392), GRO01_06920 (A0A4Y3M4Y4)
  a 2'-deoxyribonucleoside 5'-diphosphate + [thioredoxin]-disulfide + H2O = a ribonucleoside 5'-diphosphate + [thioredoxin]-dithiol [RHEA:23252]

Pathway: DNA replication (genetic information processing) in Gluconobacter roseus NBRC 3990.
